Pathway: Arachidonic acid metabolism - Tachyglossus aculeatus (Australian echidna)
KEGG pathway tacu00590
Organism: Tachyglossus aculeatus (Australian echidna) (Eukaryotes > Animals > Mammals > Monotremata)
Derived from the reference map by orthology, which does not show that the pathway is active here.
Only part of this genome's gene assignments is listed here.
Class: Metabolism > Lipid metabolism

## Reactions
- Phosphatidylcholine <=> Arachidonate. Phosphatidylcholine + H2O <=> 1-Acyl-sn-glycero-3-phosphocholine + Arachidonate (R01317, EC 3.1.1.4). Catalysed by phospholipase B1, membrane-associated: PLB1 (119932044); cytosolic phospholipase A2: PLA2G4F (119920853), PLA2G4D (119920854), PLA2G4E (119920855), 119920908, PLA2G4A (119938570), PLA2G4C (119945983); calcium-independent phospholipase A2: PLA2G6 (119936766); HRAS-like suppressor 3: 119943410.
- Arachidonate => Prostaglandin G2. Arachidonate + 2 Oxygen <=> Prostaglandin G2 (R01590, EC 1.14.99.1). Catalysed by prostaglandin-endoperoxide synthase 1: PTGS1 (119926739); prostaglandin-endoperoxide synthase 2: PTGS2 (119938395).
- Prostaglandin G2 => Prostaglandin H2. Prostaglandin H2 + Acceptor + H2O <=> Prostaglandin G2 + Reduced acceptor (R00073, EC 1.14.99.1). Catalysed by prostaglandin-endoperoxide synthase 1: PTGS1; prostaglandin-endoperoxide synthase 2: PTGS2.
- Prostaglandin F2alpha => 15-Keto-prostaglandin F2alpha. Prostaglandin F2alpha + NAD+ <=> 15-Keto-prostaglandin F2alpha + NADH + H+ (R02683, EC 1.1.1.141). Catalysed by 15-hydroxyprostaglandin dehydrogenase (NAD): HPGD (119935705).
- Prostaglandin H2 <=> Prostaglandin E2 (R02265, EC 5.3.99.3). Catalysed by microsomal prostaglandin-E synthase 2: PTGES2 (119926629); microsomal prostaglandin-E synthase 1: PTGES (119927225); cytosolic prostaglandin-E synthase: PTGES3 (119933611).
- Prostaglandin E2 => (5Z,13E)-11alpha-Hydroxy-9,15-dioxoprost-5,13-dienoate. Prostaglandin E2 + NAD+ <=> (5Z,13E)-11alpha-Hydroxy-9,15-dioxoprost-5,13-dienoate + NADH + H+ (R02580, EC 1.1.1.141). Catalysed by 15-hydroxyprostaglandin dehydrogenase (NAD): HPGD.
- (5Z,13E)-11alpha-Hydroxy-9,15-dioxoprost-5,13-dienoate => (5Z)-11alpha-Hydroxy-9,15-dioxoprostanoate. (5Z)-11alpha-Hydroxy-9,15-dioxoprostanoate + NAD+ <=> (5Z,13E)-11alpha-Hydroxy-9,15-dioxoprost-5,13-dienoate + NADH + H+ (R04556, EC 1.3.1.48). Catalysed by prostaglandin reductase 1: PTGR1 (119948094); prostaglandin reductase 2: PTGR2 (119944611).
- (5Z,13E)-11alpha-Hydroxy-9,15-dioxoprost-5,13-dienoate => (5Z)-11alpha-Hydroxy-9,15-dioxoprostanoate. (5Z)-11alpha-Hydroxy-9,15-dioxoprostanoate + NADP+ <=> (5Z,13E)-11alpha-Hydroxy-9,15-dioxoprost-5,13-dienoate + NADPH + H+ (R04557, EC 1.3.1.48). Catalysed by prostaglandin reductase 1: PTGR1; prostaglandin reductase 2: PTGR2.
- Prostaglandin E2 => Prostaglandin F2alpha. Prostaglandin F2alpha + NADP+ <=> Prostaglandin E2 + NADPH + H+ (R02581, EC 1.1.1.184, 1.1.1.189). Catalysed by carbonyl reductase 1: 119945161; carbonyl reductase 2: 119923544.
- Prostaglandin H2 <=> Prostaglandin D2 (R02266, EC 5.3.99.2). Catalysed by prostaglandin-H2 D-isomerase: 119946613; prostaglandin-H2 D-isomerase / glutathione transferase: HPGDS (119935785).
- Prostaglandin H2 <=> Prostaglandin I2 (R02267, EC 5.3.99.4). Catalysed by prostacyclin synthase: PTGIS (119931379).
- Prostaglandin H2 <=> Thromboxane A2 (R02268, EC 5.3.99.5). Catalysed by thromboxane-A synthase: TBXAS1 (119934142).
- Arachidonate => 15(S)-HPETE. Arachidonate + Oxygen <=> 15(S)-HPETE (R01593, EC 1.13.11.33). Catalysed by arachidonate 15-lipoxygenase (second type) / 8-lipoxygenase (S-type): ALOX15B (119947207).
- 15(S)-HPETE => (15S)-15-Hydroxy-5,8,11-cis-13-trans-eicosatetraenoate. 2 Glutathione + 15(S)-HPETE <=> Glutathione disulfide + (15S)-15-Hydroxy-5,8,11-cis-13-trans-eicosatetraenoate + H2O (R07035, EC 1.11.1.12). Catalysed by phospholipid-hydroperoxide glutathione peroxidase: GPX4 (119950249).
- 15(S)-HPETE <=> 15H-11,12-EETA (R07042, EC 1.14.14.1). Catalysed by cytochrome P450 family 2 subfamily J: 119933691.
- 15H-11,12-EETA => 11,12,15-THETA. 15H-11,12-EETA + H2O <=> 11,12,15-THETA (R07044, EC 1.14.14.1). Catalysed by cytochrome P450 family 2 subfamily J: 119933691.
- 15(S)-HPETE <=> 11H-14,15-EETA (R07043, EC 1.14.14.1). Catalysed by cytochrome P450 family 2 subfamily J: 119933691.
- 11H-14,15-EETA => 11,14,15-THETA. 11H-14,15-EETA + H2O <=> 11,14,15-THETA (R07045, EC 1.14.14.1). Catalysed by cytochrome P450 family 2 subfamily J: 119933691.
- Arachidonate => 5(S)-HPETE. Arachidonate + Oxygen <=> 5(S)-HPETE (R01595, EC 1.13.11.34). Catalysed by arachidonate 5-lipoxygenase: ALOX5 (119925534).
- 5(S)-HPETE => Leukotriene A4. 5(S)-HPETE <=> Leukotriene A4 + H2O (R03058, EC 1.13.11.34). Catalysed by arachidonate 5-lipoxygenase: ALOX5.
- Leukotriene A4 => Leukotriene B4. Leukotriene A4 + H2O <=> Leukotriene B4 (R03057, EC 3.3.2.6). Catalysed by leukotriene-A4 hydrolase: LTA4H (119936905).
- Leukotriene B4 => 12-Keto-leukotriene B4. Leukotriene B4 + NAD+ <=> 12-Keto-leukotriene B4 + H+ + NADH (R03863, EC 1.3.1.48). Catalysed by prostaglandin reductase 1: PTGR1; prostaglandin reductase 2: PTGR2.
- Leukotriene B4 => 12-Keto-leukotriene B4. Leukotriene B4 + NADP+ <=> 12-Keto-leukotriene B4 + H+ + NADPH (R03864, EC 1.3.1.48). Catalysed by prostaglandin reductase 1: PTGR1; prostaglandin reductase 2: PTGR2.
- Leukotriene A4 => Leukotriene C4. Leukotriene A4 + Glutathione <=> Leukotriene C4 (R03059, EC 4.4.1.20). Catalysed by leukotriene-C4 synthase: LTC4S (119949644).
- Leukotriene C4 => Leukotriene D4. Leukotriene C4 + H2O <=> Leukotriene D4 + L-Glutamate (R09875, EC 3.4.19.14). Catalysed by gamma-glutamyltranspeptidase / glutathione hydrolase / leukotriene-C4 hydrolase: GGT1 (119942411), GGT5 (119942676).
- 5(S)-HPETE => 5(S)-HETE. 2 Glutathione + 5(S)-HPETE <=> Glutathione disulfide + 5(S)-HETE + H2O (R07034, EC 1.11.1.12). Catalysed by phospholipid-hydroperoxide glutathione peroxidase: GPX4.
- Arachidonate => 12(S)-HPETE. Arachidonate + Oxygen <=> 12(S)-HPETE (R01596, EC 1.13.11.31). Catalysed by arachidonate 12-lipoxygenase: 119947209.
- 12(S)-HPETE <=> Hepoxilin A3 (R07039, EC 5.4.4.7). Catalysed by hydroperoxy icosatetraenoate dehydratase/isomerase: ALOXE3 (119947215).
- 12(S)-HPETE <=> Hepoxilin B3 (R07040, EC 5.4.4.7). Catalysed by hydroperoxy icosatetraenoate dehydratase/isomerase: ALOXE3.
- 12(S)-HPETE => 12(S)-HETE. 2 Glutathione + 12(S)-HPETE <=> Glutathione disulfide + 12(S)-HETE + H2O (R13043, EC 1.11.1.12). Catalysed by phospholipid-hydroperoxide glutathione peroxidase: GPX4.
- 12(S)-HPETE => 12-OxoETE. 12(S)-HPETE <=> 12-OxoETE + H2O (R13045, EC 4.2.1.152). Catalysed by hydroperoxy icosatetraenoate dehydratase/isomerase: ALOXE3.
- Arachidonate => 12(R)-HPETE. Arachidonate + Oxygen <=> 12(R)-HPETE (R07038, EC 1.13.11.-). Catalysed by arachidonate 12-lipoxygenase (R-type): ALOX12B (119947230).
- 12(R)-HPETE => 12-OxoETE. 12(R)-HPETE <=> 12-OxoETE + H2O (R13044, EC 4.2.1.152). Catalysed by hydroperoxy icosatetraenoate dehydratase/isomerase: ALOXE3.
- Arachidonate => 20-HETE. Arachidonate + [Reduced NADPH---hemoprotein reductase] + Oxygen <=> 20-HETE + [Oxidized NADPH---hemoprotein reductase] + H2O (R07041, EC 1.14.14.80). Catalysed by long-chain fatty acid omega-monooxygenase: 119935614.
- Arachidonate => 19(S)-HETE. Arachidonate + [Reduced NADPH---hemoprotein reductase] + Oxygen <=> 19(S)-HETE + [Oxidized NADPH---hemoprotein reductase] + H2O (R07046, EC 1.14.14.1, 1.14.14.80, 1.14.14.-). Catalysed by cytochrome P450 family 2 subfamily E1: 119925511; cytochrome P450 family 2 subfamily J: 119933691; long-chain fatty acid omega-monooxygenase: 119935614.
- Arachidonate => 14,15-EET. Arachidonate + Oxygen + NADPH + H+ <=> 14,15-EET + NADP+ + H2O (R07048, EC 1.14.14.1, 1.14.14.-). Catalysed by cytochrome P450 family 2 subfamily J: 119933691; cytochrome P450 family 2 subfamily B6: 119946069.
- 14,15-EET => 14,15-DHET. 14,15-EET + H2O <=> 14,15-DHET (R07108, EC 3.3.2.10). Catalysed by soluble epoxide hydrolase / lipid-phosphate phosphatase: EPHX2 (119949274).
- Arachidonate => 11,12-EET. Arachidonate + Oxygen + NADPH + H+ <=> 11,12-EET + NADP+ + H2O (R07050, EC 1.14.14.1, 1.14.14.-). Catalysed by cytochrome P450 family 2 subfamily J: 119933691; cytochrome P450 family 2 subfamily B6: 119946069.
- 11,12-EET => 11,12-DHET. 11,12-EET + H2O <=> 11,12-DHET (R07109, EC 3.3.2.10). Catalysed by soluble epoxide hydrolase / lipid-phosphate phosphatase: EPHX2.
- Arachidonate => 8,9-EET. Arachidonate + Oxygen + NADPH + H+ <=> 8,9-EET + NADP+ + H2O (R07051, EC 1.14.14.1, 1.14.14.-). Catalysed by cytochrome P450 family 2 subfamily J: 119933691; cytochrome P450 family 2 subfamily B6: 119946069.
- 8,9-EET => 8,9-DHET. 8,9-EET + H2O <=> 8,9-DHET (R07110, EC 3.3.2.10). Catalysed by soluble epoxide hydrolase / lipid-phosphate phosphatase: EPHX2.
- Arachidonate => 5,6-EET. Arachidonate + Oxygen + NADPH + H+ <=> 5,6-EET + NADP+ + H2O (R07052, EC 1.14.14.1, 1.14.14.-). Catalysed by cytochrome P450 family 2 subfamily J: 119933691; cytochrome P450 family 2 subfamily B6: 119946069.
- 5,6-EET => 5,6-DHET. 5,6-EET + H2O <=> 5,6-DHET (R07111, EC 3.3.2.10). Catalysed by soluble epoxide hydrolase / lipid-phosphate phosphatase: EPHX2.
- Arachidonate => 8(S)-HPETE. Arachidonate + Oxygen <=> 8(S)-HPETE (R07053, EC 1.13.11.-). Catalysed by arachidonate 15-lipoxygenase (second type) / 8-lipoxygenase (S-type): ALOX15B.
